Lysine degradation - Lactiplantibacillus paraplantarum
KEGG pathway lpx00310
Organism: Lactiplantibacillus paraplantarum (Prokaryotes > Bacteria > Bacilli > Lactiplantibacillus)
Genes are placed on KEGG's reference pathway by orthology. The organism may not use every step.
Class: Metabolism > Amino acid metabolism

## Reactions
5-Oxopentanoate <=> Glutarate. 5-Oxopentanoate + NAD+ + H2O <=> Glutarate + NADH + H+ (R02401, EC 1.2.1.20). Catalysed by succinate-semialdehyde dehydrogenase / glutarate-semialdehyde dehydrogenase: ASU28_12535.
Enzyme N6-(dihydrolipoyl)lysine => Enzyme N6-(lipoyl)lysine. Enzyme N6-(dihydrolipoyl)lysine + NAD+ <=> Enzyme N6-(lipoyl)lysine + NADH + H+ (R07618, EC 1.8.1.4). Catalysed by dihydrolipoyl dehydrogenase: ASU28_09255.
